Gut microbiome atlas model msp_0889: Fructose and mannose metabolism
Organism: unclassified Phascolarctobacterium (metagenomic species pangenome msp_0889)
9 reactions.
The model file names no subsystems; reactions are grouped by the subsystem or pathway that their identifiers have in BiGG, VMH, KEGG or MetaCyc, so a group may be only a fragment of its pathway.

- ATP + L-Rhamnulose <-> ADP + L-Rhamnulose 1-phosphate in the cytosol. ATP:L-rhamnulose 1-phosphotransferase (EC 2.7.1.5), no gene assigned.
- L-Fucose <-> L-Fuculose in the cytosol. L-Fucose ketol-isomerase (EC 5.3.1.25), no gene assigned.
- ATP + L-Fuculose -> ADP + L-Fuculose1-phosphate in the cytosol. ATP:L-fuculose 1-phosphotransferase (EC 2.7.1.51), no gene assigned.
- L-Fuculose1-phosphate <-> Glycerone-phosphate + L-Lactaldehyde in the cytosol. L-Fuculose-1-phosphate lactaldehyde-lyase (EC 4.1.2.17), no gene assigned.
- H+ + D-Mannose + Protein N-pros-phosphohistidine -> D-mannose-6-phosphate + Protein histidine in the cytosol. Protein-N(pai)-phosphohistidine:sugar N(pai)-phosphotransferase (EC 2.7.1.69), no gene assigned.
- D-mannose-6-phosphate <-> D-Mannose1-phosphate in the cytosol. D-Mannose 6-phosphate 1,6-phosphomutase (EC 5.4.2.8), no gene assigned.
- H+ + D-Fructose + Protein N-pros-phosphohistidine -> D-fructose-1-phosphate + Protein histidine in the cytosol. Protein-N(pai)-phosphohistidine:sugar N(pai)-phosphotransferase (EC 2.7.1.69), no gene assigned.
- ATP + D-fructose-1-phosphate -> ADP + D-fructose-1,6-bisphosphate in the cytosol. ATP:D-fructose-1-phosphate 6-phosphotransferase (EC 2.7.1.56), no gene assigned.
- D-fructose-1-phosphate -> Glycerone-phosphate + D-Glyceraldehyde in the cytosol. D-Fructose 1-phosphate D-glyceraldehyde-3-phosphate-lyase (EC 4.1.2.13), no gene assigned.